Organism: Lonicera japonica
Source: MapMan bin assignment (PLAZA 5.0)

Genes assigned to this bin (59):
Lj1A1183T67, Lj1A1221T53, Lj1A498G7, Lj1A501G15, Lj1A748G31, Lj1A748T30, Lj1A749T13, Lj1A751T11, Lj1A930T83, Lj1C1227T3, Lj1C274G2, Lj1C499G0, Lj1C516G0, Lj1C519G0, Lj1C520G1, Lj1P618T11, Lj2A102G63, Lj2A128G36, Lj2A220T41, Lj2A275T39, Lj2A275T40, Lj2A284G20, Lj2A367T25, Lj2A687T23, Lj2A687T25,
Lj2A829T57, Lj2C1074G5, Lj2C220T9, Lj2C368G0, Lj2C368G2, Lj2C369G0, Lj2P370T13, Lj3A466T18, Lj3A496T11, Lj3A624G10, Lj3A626T15, Lj3A628G5, Lj3A628G6, Lj3A676G52, Lj3A974T66, Lj3C1004T9, Lj3C497T1, Lj3C619G2, Lj3C623G2, Lj3C624G0, Lj3C624T3, Lj3C626G0, Lj3P623T4, Lj5C140T11, Lj6C313G3,
Lj8A121T29, Lj9C684G12, Lju124A26G40, Lju124A26G41, Lju124A27G14, Lju124A27G15, Lju124C28G2, Lju124P27T4, Lju682C9G10

MapMan bin: Enzyme classification > EC_4 lyases > EC_4.2 carbon-oxygen lyase
Identifier: 50.4.2
Parent bin: Enzyme classification > EC_4 lyases
